Organism: Pseudovibrio axinellae. Proteins placed by automatic annotation (unreviewed entries).

Sub-pathway: GMP from guanine
Step 1 of 1: hypoxanthine phosphoribosyltransferase (EC 2.4.2.8); xanthine phosphoribosyltransferase (EC 2.4.2.22). Genes: gpt (PsAD2_00551, A0A166AL64)
  GMP + diphosphate = guanine + 5-phospho-alpha-D-ribose 1-diphosphate [RHEA:25424]
  IMP + diphosphate = hypoxanthine + 5-phospho-alpha-D-ribose 1-diphosphate [RHEA:17973]
  XMP + diphosphate = xanthine + 5-phospho-alpha-D-ribose 1-diphosphate [RHEA:10800]

Pathway: GMP biosynthesis via salvage pathway (purine metabolism) in Pseudovibrio axinellae.
